Organism: Rattus norvegicus
EC: 3.4.21.21

## Function
Initiates the extrinsic pathway of blood coagulation. Serine protease that circulates in the blood in a zymogen form. Factor VII is converted to factor VIIa by factor Xa, factor XIIa, factor IXa, or thrombin by minor proteolysis. In the presence of tissue factor and calcium ions, factor VIIa then converts factor X to factor Xa by limited proteolysis. Factor VIIa will also convert factor IX to factor IXa in the presence of tissue factor and calcium (By similarity).

Enzyme or complex: Coagulation factor VII (F7, UniProt Q8K3U6)